Organism: Ricinus communis
Source: CastorbeanCyc enzyme list, placed on PMN pathways by enzyme name (computationally predicted pathway/genome database)

Reactions in order:
1. 5-phospho-α-D-ribose 1-diphosphate + uracil => diphosphate + UMP (EC 2.4.2.9)
   enzyme: uracil phosphoribosyltransferase, encoded by 29917.T000097, 29973.T000013, 30154.T000034, 30190.T000185, 31358.T000002
2. ATP + UMP => ADP + UDP (EC 2.7.4.22, 2.7.4.14)
   enzyme: UMP kinase, encoded by 28077.T000004, 30074.T000015, 30136.T000016, 30147.T000470, 29709.T000049, 29815.T000016
3. ATP + UDP => ADP + UTP (EC 2.7.4.6)
   no enzyme is linked to this step in the database
4. ATP + UTP + L-glutamine + H2O => 2 H+ + ADP + phosphate + CTP + L-glutamate (EC 6.3.4.2)
   enzyme: CTP synthetase, encoded by 30076.T000252, 30160.T000008, 30162.T000002

Genes (14): 29917.T000097, 29973.T000013, 30154.T000034, 30190.T000185, 31358.T000002, 28077.T000004, 30074.T000015, 30136.T000016, 30147.T000470, 29709.T000049, 29815.T000016, 30076.T000252, 30160.T000008, 30162.T000002

The pathway described above is: superpathway of pyrimidine nucleobases salvage

Identifier: PWY-7208
Pathway class: Pyrimidine Nucleotide Salvage
Sub-pathways: pyrimidine nucleobases salvage I; UTP and CTP de novo biosynthesis
Evidence in the reference record: computational

Summary (from the reference record of this pathway):
General Background The essential ribonucleoside triphosphates (UTP and CTP) can be synthesized either de novo (see superpathway of pyrimidine ribonucleotides de novo biosynthesis) or by utilizing free pyrimidine bases (uracil and cytosine) or their nucleosides (uridine and cytidine) by importing them from the environment. Both free bases and nucleosides can be imported into the cell by specialized transporters [PMID 8982282, 22616996, 22857534]. On the other hand, nucleotides (which are phosphorylated) can not be imported due to their negative charge, and thus can not be salvaged from the environment. Salvage is very important for many types of organisms and cells. Studies with the plant Arabidopsis thaliana showed that uracil salvage is necessary for early development [PMID 19563437] and that uridine salvage plays a crucial role in photoassimilate allocation and partioning [PMID 21828290]. The inability to salvage uracil caused a light-dependent dramatic pale-green to albino phenotype, dwarfism and the inability to produce viable progeny in loss-of-function mutants [PMID 19563437]. In mammals it is generally accepted that only the liver and kidney maintain de novo pyrimidine and purine synthesis, and supply other tissues and organs, including the brain, with pyrimidine nucleosides (mainly uridine) and purine nucleosides and bases for nucleotide synthesis [PMID 11782482, 15772079, 16769123]. Any of the pyrimidine bases and pyrimidine nucleosides can in theory serve as a total source of pyrimidine for ribonucleoside triphosphates biosynthesis (and subsequently for deoxyribonucleoside triphosphates synthesis). It is well documented that yeast prefer to salvage nucleobases, while animals prefer the salvage of nucleosides. About This Pathway The key enzyme in the salvage of the pyrimidine nucleobase uracil is (uracil phosphoribosyltransferase (EC 2.4.2.9) (UPRT), which transfers a phosphoribosyl group from 5-phospho-α-D-ribose 1-diphosphate (PRPP) to uracil, generating UMP in a single step. The enzyme is found in archaea, bacteria, lower eukaryotes and plants [PMID 16660311, 216696, 2189783, 8856065, 11773618, 14658380]. This pathway was shown to be the major route for uracil salvage in potato tubers [PMID 12244448]. Mammals lack the enzyme, and thereby are unable to perform the one-step salvage of uracil [PMID 15685165] and are limited to recycling pyrimidine nucleosides via uridine kinases (see pyrimidine ribonucleosides salvage I). Some archaea, bacteria and lower eukaryotes that possess the enzyme cytosine deaminase (EC 3.5.4.1) are also able to salvage exogenously supplied cytosine by converting it to uracil (see pyrimidine nucleobases salvage II). Once the nucleobases are converted to UMP, it can be phosphorylated to form the RNA building blocks UTP and CTP by the enzymes that participate in the de novo biosynthetic pathway, as described in the pathway UTP and CTP de novo biosynthesis.
